Organism: Calamus simplicifolius
Source: MapMan bin assignment (PLAZA 5.0)

Genes assigned to this bin (4):
CALSI_Maker00000328, CALSI_Maker00016336, CALSI_Maker00031331, CALSI_Maker00038156

MapMan bin: Protein translocation > nucleus > nucleocytoplasmic transport > cargo receptor activities > export karyopherin (XPO7)
Identifier: 23.5.1.2.14
Parent bin: Protein translocation > nucleus > nucleocytoplasmic transport > cargo receptor activities
